Redox homeostasis > enzymatic reactive oxygen scavenging > superoxide dismutase activities > copper chaperone (CCS)
Elaeis guineensis, MapMan bin assignment (PLAZA 5.0)

Identifier: 10.2.1.4
Parent bin: Redox homeostasis > enzymatic reactive oxygen scavenging > superoxide dismutase activities

Genes assigned to this bin (2):
- p5.00_sc00016_p0087
- p5.00_sc00002_p0384
